UDP-alpha-D-glucuronate biosynthesis in Burhinus bistriatus

Class: Nucleotide-sugar biosynthesis. Proteins placed by automatic annotation (unreviewed entries).

Sub-pathway: UDP-alpha-D-glucuronate from UDP-alpha-D-glucose
Step 1 of 1: UDP-glucose 6-dehydrogenase (EC 1.1.1.22). Genes: Ugdh (BURBIS_R02477, A0A7K4T690)
  UDP-alpha-D-glucose + 2 NAD(+) + H2O = UDP-alpha-D-glucuronate + 2 NADH + 3 H(+) [RHEA:23596]
